DTMP biosynthesis via salvage pathway in Amantichitinum ursilacus

Class: Pyrimidine metabolism. Proteins placed by automatic annotation (unreviewed entries).

Sub-pathway: dTMP from thymine
Step 1 of 2: thymidine phosphorylase (EC 2.4.2.4); pyrimidine-nucleoside phosphorylase (EC 2.4.2.2). Genes: deoA (WG78_14165, A0A0N0GMY9)
  thymidine + phosphate = 2-deoxy-alpha-D-ribose 1-phosphate + thymine [RHEA:16037]
